Organism: Anas platyrhynchos platyrhynchos. Proteins placed by automatic annotation (unreviewed entries).

Sub-pathway: (S)-lactate from pyruvate
Step 1 of 1: L-lactate dehydrogenase (EC 1.1.1.27). Genes: LDHA (U3IE74), LDHB (U3J9Y2)
  (S)-lactate + NAD(+) = pyruvate + NADH + H(+) [RHEA:23444]

Pathway: pyruvate fermentation to lactate (fermentation) in Anas platyrhynchos platyrhynchos.
